mRNA surveillance pathway - Armigeres subalbatus
KEGG pathway asua03015
Organism: Armigeres subalbatus (Eukaryotes > Animals > Insects > Diptera)
Genes are placed on KEGG's reference pathway by orthology. The organism may not use every step.
Class: Genetic Information Processing > Translation

The mRNA surveillance pathway is a quality control mechanism that detects and degrades abnormal mRNAs. These pathways include nonsense-mediated mRNA decay (NMD), nonstop mRNA decay (NSD), and no-go decay (NGD). NMD is a mechanism that eliminates mRNAs containing premature translation-termination codons (PTCs). In vertebrates, PTCs trigger efficient NMD when located upstream of an exon junction complex (EJC). Upf3, together with Upf1 and Upf2, may signal the presence of the PTC to the 5'end of the transcript, resulting in decapping and rapid exonucleolytic digestion of the mRNA. In the NSD pathway, which targets mRNAs lacking termination codons, the ribosome is believed to translate through the 3' untranslated region and stall at the end of the poly(A) tail. NSD involves an eRF3-like protein, Ski7p, which is hypothesized to bind the empty A site of the ribosome and recruit the exosome to degrade the mRNA from the 3' end. NGD targets mRNAs with stalls in translation elongation for endonucleolytic cleavage in a process involving the Dom34 and Hbs1 proteins.

## Interactions and regulation (reference wiring, genes placed by orthology)
* Cbp80 binds Cbp20 and Upf1.
* 134210691 [NUDT21]/134210692 [NUDT21] binds Cpsf6.
* cbc binds Pcf11.
* The complex of Fip1 + Cpsf73 + CPSF2 + CPSF1 + Clp binds the complex of Wdr33 + Wdr82 + 134220390 [PPP1C]/134226489 [PPP1C] + Ssu72.
* sbr/134221715 [NXF]/134226637 [NXF] binds Nxt1.
* 134202423 [SYMPK]/134227595 [SYMPK] binds the complex of CstF50 + CstF64 + su(f).
* Rbp6 group (Rbp6, Hrb27C, 134225237 [MSI], 134227932 [MSI]) binds pAbp.
* eRF1 binds the complex of Upf1 + Upf2 + Upf3.
* The complex of Upf1 + Upf2 + Upf3 binds eRF3.
* eRF3 binds pAbp.
* 134205441 [SMG1]/134205447 [SMG1] binds mts group (mts, tws, wdb, Pp2A-29B, 134221544 [PPP2R3], 134221546 [PPP2R3], 134223548 [PPP2R3], 134213757 [PPP2R5]).
* 134205441 [SMG1]/134205447 [SMG1] activates Upf1 by phosphorylation and binding.
* mts group binds Smg5 and Smg6.
* Smg5 binds Upf1.
* Smg6 binds Upf1.
* HBS1 binds pelo.

## Genes
* Cbp80 (134225301): nuclear cap-binding protein subunit 1 [K12882]
* Cbp20 (134225909): nuclear cap-binding protein subunit 2 [K12883]
* Upf3 (134215706): regulator of nonsense transcripts 3B [K14328]
* tsu (134209664): RNA-binding protein 8A [K12876]
* mago (134225574): protein mago nashi [K12877]
* 134223586: ataxin-2 homolog isoform X1 [K14323]
* 134202875: eukaryotic initiation factor 4A-III [K13025; EC 5.6.2.7]
* 134225776: eukaryotic initiation factor 4A-III [K13025; EC 5.6.2.7]
* Bin1 (134225876): histone deacetylase complex subunit SAP18 [K14324]
* Pnn (134207563): pinin [K13114]
* 134216192: RNA-binding protein with serine-rich domain 1-A-like [K14325]
* 134204001: THO complex subunit 4-like [K12881]
* Ref1 (134211217): THO complex subunit 4 [K12881]
* Dbp80 (134228118): DEAD-box helicase Dbp80 [K18655; EC 5.6.2.7]
* Gle1 (134223615): mRNA export factor Gle1 [K18723]
* 134221715: LOW QUALITY PROTEIN: nuclear RNA export factor 2-like [K14284]
* sbr (134224917): nuclear RNA export factor 1 [K14284]
* 134226637: nuclear RNA export factor 2-like [K14284]
* Nxt1 (134213592): NTF2-related export protein [K14285]
* Hel25E (134213346): ATP-dependent RNA helicase WM6 [K12812; EC 5.6.2.7]
* 134209215: partner of Y14 and mago [K14294]
* Srrm1 (134211298): serine/arginine repetitive matrix protein 1 isoform X1 [K13171]
* mRNA-cap (134205348): mRNA-capping enzyme [K13917; EC 2.7.7.50, 3.6.1.74]
* Rnmt (134208053): mRNA cap guanine-N7 methyltransferase isoform X1 [K00565; EC 2.1.1.56]
* caz (134226670): RNA-binding protein cabeza isoform X1 [K13098]
* Pabp2 (134210628): polyadenylate-binding protein 2 [K14396]
* 134210691: cleavage and polyadenylation specificity factor subunit 5-like isoform X1 [K14397]
* 134210692: cleavage and polyadenylation specificity factor subunit 5-like [K14397]
* Cpsf6 (134211116): cleavage and polyadenylation specificity factor subunit 6 isoform X1 [K14398]
* 134223982: poly(A) polymerase type 3-like [K14376; EC 2.7.7.19]
* 134224321: LOW QUALITY PROTEIN: poly(A) polymerase beta-like [K14376; EC 2.7.7.19]
* cbc (134214085): protein CLP1 homolog [K14399; EC 2.7.1.78]
* Pcf11 (134220128): uncharacterized protein LOC134220128 isoform X1 [K14400]
* CPSF1 (134226641): cleavage and polyadenylation specificity factor subunit 1 isoform X1 [K14401]
* CPSF2 (134204992): probable cleavage and polyadenylation specificity factor subunit 2 [K14402]
* Cpsf73 (134212848): cleavage and polyadenylation specificity factor 73 [K14403; EC 3.1.27.-]
* Clp (134215970): cleavage and polyadenylation specificity factor subunit 4 [K14404]
* Fip1 (134219472): pre-mRNA 3'-end-processing factor FIP1 [K14405]
* Wdr33 (134225169): pre-mRNA 3' end processing protein WDR33 [K15542]
* Wdr82 (134217594): WD repeat-containing protein 82 [K14962]
* 134220390: serine/threonine-protein phosphatase PP1-beta catalytic subunit isoform X1 [K06269; EC 3.1.3.16]
* 134226489: serine/threonine-protein phosphatase alpha-2 isoform [K06269; EC 3.1.3.16]
* Ssu72 (134225634): RNA polymerase II subunit A C-terminal domain phosphatase SSU72 [K15544; EC 3.1.3.16]
* CstF50 (134226127): cleavage stimulation factor subunit 1 [K14406]
* CstF64 (134209106): cleavage stimulation factor subunit 2 tau variant [K14407]
* su(f) (134205566): protein suppressor of forked [K14408]
* 134202423: symplekin-like [K06100]
* 134227595: symplekin-like [K06100]
* Rbp6 (134208669): RNA-binding protein Musashi homolog Rbp6 isoform X1 [K14411]
* Hrb27C (134221349): heterogeneous nuclear ribonucleoprotein 27C [K14411]
* 134225237: RNA-binding protein Musashi homolog 1-like isoform X1 [K14411]
* 134227932: RNA-binding protein Musashi homolog 1-like [K14411]
* pAbp (134227553): polyadenylate-binding protein [K13126]
* eRF1 (134225046): eukaryotic peptide chain release factor subunit 1 [K03265]
* eRF3 (134213284): eukaryotic peptide chain release factor GTP-binding subunit ERF3A [K03267]
* Upf1 (134224351): regulator of nonsense transcripts 1 homolog [K14326; EC 5.6.2.5, 5.6.2.3]
* Upf2 (134205515): regulator of nonsense transcripts 2 [K14327]
* 134205441: LOW QUALITY PROTEIN: serine/threonine-protein kinase Smg1-like [K08873; EC 2.7.11.1]
* 134205447: LOW QUALITY PROTEIN: serine/threonine-protein kinase Smg1-like [K08873; EC 2.7.11.1]
* Smg5 (134212294): nonsense-mediated mRNA decay factor SMG5 [K11125]
* Smg6 (134207912): telomerase-binding protein EST1A [K11124; EC 3.1.-.-]
* mts (134212051): serine/threonine-protein phosphatase PP2A [K04382; EC 3.1.3.16]
* Pp2A-29B (134213216): serine/threonine-protein phosphatase PP2A 65 kDa regulatory subunit [K03456]
* tws (134203588): protein phosphatase PP2A 55 kDa regulatory subunit isoform X1 [K04354]
* 134221544: serine/threonine-protein phosphatase 2A regulatory subunit B'' subunit beta-like [K11583]
* 134221546: uncharacterized protein LOC134221546 [K11583]
* 134223548: serine/threonine-protein phosphatase 2A regulatory subunit B'' subunit gamma-like [K11583]
* wdb (134202216): serine/threonine-protein phosphatase 2A 56 kDa regulatory subunit epsilon isoform [K11584]
* 134213757: serine/threonine-protein phosphatase 2A 56 kDa regulatory subunit gamma isoform-like [K11584]
* HBS1 (134226610): protein HBS1 [K14416]
* pelo (134213627): protein pelota [K06965]
